Pathway: Mycolic acid biosynthesis - Chryseobacterium capnotolerans
KEGG pathway ccao00074
Organism: Chryseobacterium capnotolerans (Prokaryotes > Bacteria > Bacteroidota > Chryseobacterium)
The steps and any description are KEGG's general ones. This genome's genes are matched to them by orthology.
Class: Metabolism > Lipid metabolism

## Reactions
- Malonyl-CoA + Acyl-carrier protein => Malonyl-[acyl-carrier protein]. Malonyl-CoA + Acyl-carrier protein <=> CoA + Malonyl-[acyl-carrier protein] (R01626, EC 2.3.1.39). Catalysed by [acyl-carrier-protein] S-malonyltransferase: fabD (H5J24_20720).

## Other genes on the map
- H5J24_00885: acyl carrier protein [K02078]
- H5J24_05305: acyl carrier protein [K02078]
- H5J24_20925: acyl carrier protein [K02078]
- H5J24_20955: acyl carrier protein [K02078]
- H5J24_24440: acyl carrier protein [K02078]
- H5J24_24500: acyl carrier protein [K02078]
- H5J24_11210: acyl-ACP desaturase [K03921; EC 1.14.19.2, 1.14.19.11, 1.14.19.26]
